Organism: Maudiozyma barnettii. Proteins placed by automatic annotation (unreviewed entries).

Member: gluconokinase (EC 2.7.1.12). Genes: KABA2_05S07194 (A0A8H2ZIK4)
  D-gluconate + ATP = 6-phospho-D-gluconate + ADP + H(+) [RHEA:19433]

Pathway: D-gluconate degradation (carbohydrate acid metabolism) in Maudiozyma barnettii.
